A KEGG organism pathway
Organism: Trichosurus vulpecula (common brushtail) (Eukaryotes > Animals > Mammals > other Metatheria)
Genes are placed on KEGG's reference pathway by orthology. The organism may not use every step.

Interactions and regulation (reference wiring, genes placed by orthology)
  ELF4/ELF1/ELF2 induces expression of CASP7.
  PRDX4/PRDX2 inhibits XIAP.
  XIAP inhibits CASP7 and TRAF4.
  CASP7 inhibits 118857366 [EGD1], LMNB1/LMNB2 and PARP1.
  TRAF4 activates MAP3K5.
  MAP3K5 indirectly activates MAPK8/MAPK9/MAPK10.
  MAPK8/MAPK9/MAPK10 activates JUN by phosphorylation.
  JUN induces expression of DUSP10.
  DUSP10 inhibits MAPK8/MAPK9/MAPK10.
  EIF2AK3 activates ATF4.
  ATF4 inhibits and represses expression of XIAP.
  HTRA2 inhibits XIAP.
  CASP8 activates CASP7.
  EGFR activates 118830561 [KRAS]/118833361 [KRAS].
  118830561 [KRAS]/118833361 [KRAS] activates BRAF.
  BRAF activates MAPK3/MAPK1.
  The complex of STK3 + SAV1 + LATS2/LATS1 inhibits and represses expression of XIAP.
  ATM activates TP63.
  ATR activates TP63.
  TRAF6 activates the complex of TAB2 + MAP3K7.
  MAP3K7 activates MAP2K7 by phosphorylation.
  MAP2K7 activates MAPK8/MAPK9/MAPK10 by phosphorylation.

Genes
  118857366: transcription factor BTF3 homolog 4-like [K01527]
  APAF1 (118852280): apoptotic protease-activating factor [K02084]
  BOK (118847668): Bcl-2-related ovarian killer protein [K02561]
  TRAF6 (118853553): TNF receptor-associated factor 6 [K03175; EC 2.3.2.27]
  PRDX4 (118838860): peroxiredoxin 2/4 [K03386; EC 1.11.1.24]
  PRDX2 (118853091): peroxiredoxin 2/4 [K03386; EC 1.11.1.24]
  EGFR (118831942): epidermal growth factor receptor [K04361; EC 2.7.10.1]
  BRAF (118851882): B-Raf proto-oncogene serine/threonine-protein kinase [K04365; EC 2.7.11.1]
  MAPK3 (118830980): mitogen-activated protein kinase 1/3 [K04371; EC 2.7.11.24]
  MAPK1 (118847476): mitogen-activated protein kinase 1/3 [K04371; EC 2.7.11.24]
  ATF4 (118852245): cyclic AMP-dependent transcription factor ATF-4 [K04374]
  CASP7 (118859088): caspase 7 [K04397; EC 3.4.22.60]
  CASP8 (118848172): caspase 8 [K04398; EC 3.4.22.61]
  TAB2 (118856682): TAK1-binding protein 2 [K04404]
  STK3 (118848351): serine/threonine kinase 3 [K04412]
  MAP3K5 (118857010): mitogen-activated protein kinase kinase kinase 5 [K04426; EC 2.7.11.25]
  MAP3K7 (118856646): mitogen-activated protein kinase kinase kinase 7 [K04427; EC 2.7.11.25]
  MAP2K7 (118834643): mitogen-activated protein kinase kinase 7 [K04431; EC 2.7.12.2]
  MAPK8 (118828245): mitogen-activated protein kinase 8/9/10 (c-Jun N-terminal kinase) [K04440; EC 2.7.11.24]
  MAPK9 (118844016): mitogen-activated protein kinase 8/9/10 (c-Jun N-terminal kinase) [K04440; EC 2.7.11.24]
  MAPK10 (118852741): mitogen-activated protein kinase 8/9/10 (c-Jun N-terminal kinase) [K04440; EC 2.7.11.24]
  JUN (118848940): transcription factor AP-1 [K04448]
  XIAP (118832613): E3 ubiquitin-protein ligase XIAP [K04725; EC 2.3.2.27]
  AIFM1 (118832758): apoptosis-inducing factor 1 [K04727; EC 1.-.-.-]
  ATM (118836084): serine-protein kinase ATM [K04728; EC 2.7.11.1]
  TSPO (118851483): translocator protein [K05770]
  TSPO2 (118855827): translocator protein [K05770]
  MFN2 (118836103): mitofusin 2 [K06030; EC 3.6.5.-]
  ATR (118846641): serine/threonine-protein kinase ATR [K06640; EC 2.7.11.1]
  LMNB1 (118834664): lamin B [K07611]
  LMNB2 (118852081): lamin B [K07611]
  118830561: GTPase HRas-like [K07827]
  118833361: ras-like protein [K07827]
  RHOT1 (118856004): mitochondrial Rho GTPase 1 [K07870; EC 3.6.5.-]
  HTRA2 (118853046): HtrA serine peptidase 2 [K08669; EC 3.4.21.108]
  LATS2 (118838042): serine/threonine-protein kinase LATS1/2 [K08791; EC 2.7.11.1]
  LATS1 (118856489): serine/threonine-protein kinase LATS1/2 [K08791; EC 2.7.11.1]
  EIF2AK3 (118844047): eukaryotic translation initiation factor 2-alpha kinase 3 [K08860; EC 2.7.11.1]
  ELF4 (118832793): E74-like factor 1/2/4 [K09428]
  ELF1 (118847413): E74-like factor 1/2/4 [K09428]
  ELF2 (118853036): E74-like factor 1/2/4 [K09428]
  TRAF4 (118858665): TNF receptor-associated factor 4 [K09848]
  TP63 (118847559): tumor protein p63 [K10149]
  BIRC6 (118841869): baculoviral IAP repeat-containing protein 6 (apollon) [K10586; EC 2.3.2.23]
  SAV1 (118830081): scaffold protein salvador [K16686]
  118833147: dynamin 1-like protein [K17065; EC 3.6.5.5]
  DNM1L (118850433): dynamin 1-like protein [K17065; EC 3.6.5.5]
  DUSP10 (118847723): (RefSeq) dual specificity protein phosphatase 10 [K20216; EC 3.1.3.16, 3.1.3.48]
  PARP1 (118846488): poly [ADP-ribose] polymerase 1 [K24070; EC 2.4.2.30]

The pathway described above: Apoptosis - fly - Trichosurus vulpecula (common brushtail)
KEGG pathway tvp04214
Class: Cellular Processes > Cell growth and death
